Organism: Rattus norvegicus (translated from human by orthology)
Evidence: text mining, prediction, high-throughput screens or automatic expansion of pathway diagrams; not curated as such by hand

Text-mined or predicted regulation:
- Transcription factors without a cited paper, each regulates transcription of [this gene product]: A0A8I5ZMQ8, Foxa1, Foxp1, Gata2, Gata3, Hnf4a, Mitf, Tfap2c [PAZAR, DoRothEA confidence D]; A6JDG0, Hnf1b, Pax8 [ReMap, DoRothEA confidence D]; Ep300, Fos, Jun [ENCODE-distal]

Target: Spink5
Identifier: D3ZET2